A KEGG organism pathway
Organism: Mycoplasmoides pneumoniae FH (Prokaryotes > Bacteria > Mycoplasmatota > Mycoplasmoides)
The steps and any description are KEGG's general ones. This genome's genes are matched to them by orthology.

## Reactions
- Ammonia <=> Carbamoyl phosphate. ATP + Ammonia + HCO3- <=> ADP + Carbamoyl phosphate + H2O (R00150, EC 2.7.2.2). Catalysed by carbamate kinase: MPNE_0357.
- L-Arginine <=> L-Citrulline. L-Arginine + H2O <=> L-Citrulline + Ammonia (R00552, EC 3.5.3.6). Catalysed by arginine deiminase: MPNE_0660.

This pathway is Arginine biosynthesis - Mycoplasmoides pneumoniae FH.
KEGG pathway mpj00220
Class: Metabolism > Amino acid metabolism
